Regulon: Potri.005G140900 targets
Species: Populus trichocarpa
Database: PlantRegMap
Method: promoter scan with the factor's binding motif, no further support

Genes with the motif in their promoter (1458):
Potri.001G007200, Potri.001G007300, Potri.001G011800, Potri.001G016100, Potri.001G018300, Potri.001G019800, Potri.001G019900, Potri.001G020000, Potri.001G020600, Potri.001G021200, Potri.001G022600, Potri.001G029600, Potri.001G031900, Potri.001G037400, Potri.001G038600, Potri.001G042700, Potri.001G050900, Potri.001G051100, Potri.001G053800, Potri.001G060600, Potri.001G063300, Potri.001G065100, Potri.001G065400, Potri.001G068700, Potri.001G078100,
Potri.001G079300, Potri.001G081300, Potri.001G083700, Potri.001G086500, Potri.001G090500, Potri.001G091500, Potri.001G096700, Potri.001G097600, Potri.001G101300, Potri.001G103400, Potri.001G104400, Potri.001G111800, Potri.001G113500, Potri.001G114300, Potri.001G115100, Potri.001G117700, Potri.001G117900, Potri.001G122600, Potri.001G128200, Potri.001G128700, Potri.001G129700, Potri.001G130600, Potri.001G133400, Potri.001G133700, Potri.001G133800,
Potri.001G136500, Potri.001G141300, Potri.001G142100, Potri.001G149800, Potri.001G155800, Potri.001G157300, Potri.001G167800, Potri.001G167900, Potri.001G171400, Potri.001G173100, Potri.001G173300, Potri.001G173600, Potri.001G173900, Potri.001G174800, Potri.001G176600, Potri.001G185500, Potri.001G186500, Potri.001G189700, Potri.001G190400, Potri.001G195500, Potri.001G197600, Potri.001G202100, Potri.001G203200, Potri.001G203900, Potri.001G210800,
Potri.001G216200, Potri.001G218100, Potri.001G218300, Potri.001G220800, Potri.001G221400, Potri.001G223000, Potri.001G223100, Potri.001G227400, Potri.001G229200, Potri.001G239600, Potri.001G241300, Potri.001G249700, Potri.001G251900, Potri.001G254500, Potri.001G254800, Potri.001G259800, Potri.001G260500, Potri.001G265600, Potri.001G266500, Potri.001G269700, Potri.001G273200, Potri.001G276300, Potri.001G278500, Potri.001G278700, Potri.001G282400,
Potri.001G286100, Potri.001G290800, Potri.001G291300, Potri.001G294900, Potri.001G298800, Potri.001G299000, Potri.001G300900, Potri.001G301700, Potri.001G305500, Potri.001G308400, Potri.001G309500, Potri.001G311200, Potri.001G316000, Potri.001G317100, Potri.001G319900, Potri.001G323400, Potri.001G325400, Potri.001G327200, Potri.001G327600, Potri.001G332300, Potri.001G332600, Potri.001G333000, Potri.001G334300, Potri.001G335000, Potri.001G336200,
Potri.001G337800, Potri.001G343700, Potri.001G345800, Potri.001G346900, Potri.001G350600, Potri.001G351400, Potri.001G353200, Potri.001G354600, Potri.001G354700, Potri.001G358200, Potri.001G362300, Potri.001G366400, Potri.001G371500, Potri.001G377200, Potri.001G385600, Potri.001G387100, Potri.001G390100, Potri.001G390200, Potri.001G395000, Potri.001G397300, Potri.001G400400, Potri.001G402500, Potri.001G403600, Potri.001G404500, Potri.001G405700,
Potri.001G408600, Potri.001G410700, Potri.001G424900, Potri.001G427100, Potri.001G434900, Potri.001G442800, Potri.001G443200, Potri.001G444900, Potri.001G447600, Potri.001G449200, Potri.001G454200, Potri.001G457500, Potri.001G458400, Potri.001G463500, Potri.001G465300, Potri.001G473100, Potri.001G473200, Potri.002G002700, Potri.002G002900, Potri.002G003300, Potri.002G016700, Potri.002G018000, Potri.002G021300, Potri.002G022800, Potri.002G024000,
Potri.002G024600, Potri.002G031000, Potri.002G032000, Potri.002G032600, Potri.002G032700, Potri.002G039900, Potri.002G041000, Potri.002G043400, Potri.002G049800, Potri.002G050100, Potri.002G050900, Potri.002G052700, Potri.002G053100, Potri.002G063300, Potri.002G063700, Potri.002G064700, Potri.002G066700, Potri.002G069700, Potri.002G072400, Potri.002G073400, Potri.002G077100, Potri.002G077400, Potri.002G077800, Potri.002G078900, Potri.002G080900,
Potri.002G086400, Potri.002G088200, Potri.002G089000, Potri.002G089400, Potri.002G089500, Potri.002G094200, Potri.002G100900, Potri.002G111200, Potri.002G111900, Potri.002G122000, Potri.002G123100, Potri.002G124400, Potri.002G129200, Potri.002G132100, Potri.002G133300, Potri.002G133700, Potri.002G135000, Potri.002G137100, Potri.002G137900, Potri.002G140600, Potri.002G148400, Potri.002G151400, Potri.002G166000, Potri.002G166200, Potri.002G170600,
Potri.002G176600, Potri.002G182700, Potri.002G183500, Potri.002G188200, Potri.002G188400, Potri.002G190800, Potri.002G192100, Potri.002G194400, Potri.002G195500, Potri.002G196300, Potri.002G197700, Potri.002G198000, Potri.002G203200, Potri.002G205500, Potri.002G208200, Potri.002G209500, Potri.002G209600, Potri.002G211800, Potri.002G216900, Potri.002G218300, Potri.002G218700, Potri.002G219000, Potri.002G222300, Potri.002G222800, Potri.002G224700,
Potri.002G225800, Potri.002G226400, Potri.002G227800, Potri.002G236400, Potri.002G236500, Potri.002G236800, Potri.002G237700, Potri.002G238000, Potri.002G240600, Potri.002G242200, Potri.002G245500, Potri.002G245600, Potri.002G246100, Potri.002G247100, Potri.002G247700, Potri.002G249200, Potri.002G249500, Potri.002G251900, Potri.002G254900, Potri.002G263600, Potri.002G263700, Potri.002G264000, Potri.003G007300, Potri.003G007500, Potri.003G007800,
Potri.003G008100, Potri.003G008800, Potri.003G008900, Potri.003G009100, Potri.003G010300, Potri.003G011500, Potri.003G012300, Potri.003G012400, Potri.003G012600, Potri.003G017100, Potri.003G021600, Potri.003G024000, Potri.003G024100, Potri.003G026900, Potri.003G027400, Potri.003G034000, Potri.003G041900, Potri.003G042100, Potri.003G049400, Potri.003G050100, Potri.003G052200, Potri.003G055900, Potri.003G058500, Potri.003G059300, Potri.003G073500,
Potri.003G077000, Potri.003G088400, Potri.003G090000, Potri.003G090600, Potri.003G090800, Potri.003G107400, Potri.003G107800, Potri.003G110900, Potri.003G114500, Potri.003G118100, Potri.003G119600, Potri.003G120100, Potri.003G125400, Potri.003G141100, Potri.003G144900, Potri.003G145700, Potri.003G146800, Potri.003G151200, Potri.003G152300, Potri.003G157600, Potri.003G159600, Potri.003G160400, Potri.003G167000, Potri.003G172400, Potri.003G176300,
Potri.003G179700, Potri.003G179800, Potri.003G184800, Potri.003G186700, Potri.003G191000, Potri.003G196600, Potri.003G197800, Potri.003G200000, Potri.003G201000, Potri.003G202400, Potri.003G202500, Potri.003G207600, Potri.003G207700, Potri.003G209800, Potri.003G213200, Potri.003G213400, Potri.003G215700, Potri.003G215800, Potri.003G221000, Potri.003G221400, Potri.003G223000, Potri.004G003400, Potri.004G014500, Potri.004G018000, Potri.004G021500,
Potri.004G022900, Potri.004G024700, Potri.004G025000, Potri.004G029900, Potri.004G034000, Potri.004G036500, Potri.004G037700, Potri.004G039200, Potri.004G046100, Potri.004G047200, Potri.004G053700, Potri.004G055400, Potri.004G059100, Potri.004G059500, Potri.004G060600, Potri.004G061100, Potri.004G062900, Potri.004G064400, Potri.004G066700, Potri.004G067200, Potri.004G071700, Potri.004G072500, Potri.004G074100, Potri.004G074200, Potri.004G074700,
Potri.004G077400, Potri.004G077900, Potri.004G078000, Potri.004G080300, Potri.004G080800, Potri.004G082600, Potri.004G087800, Potri.004G093600, Potri.004G094800, Potri.004G095100, Potri.004G095400, Potri.004G100100, Potri.004G104800, Potri.004G107200, Potri.004G107400, Potri.004G108500, Potri.004G115500, Potri.004G119600, Potri.004G121100, Potri.004G134900, Potri.004G140800, Potri.004G142100, Potri.004G142600, Potri.004G147800, Potri.004G149400,
Potri.004G149700, Potri.004G149900, Potri.004G151300, Potri.004G152700, Potri.004G157700, Potri.004G159400, Potri.004G159900, Potri.004G168800, Potri.004G171600, Potri.004G172500, Potri.004G173600, Potri.004G173800, Potri.004G174500, Potri.004G178100, Potri.004G178900, Potri.004G179700, Potri.004G182800, Potri.004G183000, Potri.004G186400, Potri.004G186500, Potri.004G186600, Potri.004G187700, Potri.004G188700, Potri.004G188800, Potri.004G189400,
Potri.004G197900, Potri.004G198700, Potri.004G200200, Potri.004G208200, Potri.004G209700, Potri.004G209900, Potri.004G214100, Potri.004G221500, Potri.004G223400, Potri.004G232500, Potri.004G234500, Potri.004G235900, Potri.005G002100, Potri.005G007700, Potri.005G009000, Potri.005G009200, Potri.005G016300, Potri.005G016400, Potri.005G017900, Potri.005G018000, Potri.005G020400, Potri.005G026600, Potri.005G027600, Potri.005G034700, Potri.005G034900,
Potri.005G035400, Potri.005G035900, Potri.005G039300, Potri.005G039600, Potri.005G046100, Potri.005G052200, Potri.005G057300, Potri.005G064900, Potri.005G065100, Potri.005G066400, Potri.005G072500, Potri.005G082700, Potri.005G085600, Potri.005G086200, Potri.005G087200, Potri.005G087800, Potri.005G099800, Potri.005G100600, Potri.005G103400, Potri.005G103800, Potri.005G104200, Potri.005G104600, Potri.005G109800, Potri.005G113500, Potri.005G115900,
Potri.005G121600, Potri.005G122200, Potri.005G129300, Potri.005G131000, Potri.005G133200, Potri.005G133300, Potri.005G134000, Potri.005G135900, Potri.005G136200, Potri.005G137000, Potri.005G139000, Potri.005G139800, Potri.005G141200, Potri.005G142600, Potri.005G145000, Potri.005G152800, Potri.005G153100, Potri.005G153400, Potri.005G153500, Potri.005G157300, Potri.005G160700, Potri.005G160900, Potri.005G161600, Potri.005G161900, Potri.005G167600,
Potri.005G167900, Potri.005G170100, Potri.005G170300, Potri.005G170400, Potri.005G174600, Potri.005G175200, Potri.005G179500, Potri.005G180600, Potri.005G180900, Potri.005G184500, Potri.005G185100, Potri.005G189300, Potri.005G193900, Potri.005G195800, Potri.005G197800, Potri.005G201600, Potri.005G203800, Potri.005G208400, Potri.005G210000, Potri.005G210300, Potri.005G219600, Potri.005G223400, Potri.005G223900, Potri.005G225700, Potri.005G227100,
Potri.005G232200, Potri.005G232700, Potri.005G233300, Potri.005G234300, Potri.005G237100, Potri.005G238900, Potri.005G244800, Potri.005G246300, Potri.005G247300, Potri.005G247900, Potri.005G248800, Potri.005G253700, Potri.005G257000, Potri.005G257100, Potri.006G002700, Potri.006G009400, Potri.006G012400, Potri.006G012800, Potri.006G014500, Potri.006G014600, Potri.006G017000, Potri.006G019900, Potri.006G021500, Potri.006G031000, Potri.006G032000,
Potri.006G032300, Potri.006G034500, Potri.006G038500, Potri.006G043600, Potri.006G045400, Potri.006G049700, Potri.006G061300, Potri.006G065700, Potri.006G072100, Potri.006G072400, Potri.006G073900, Potri.006G087200, Potri.006G094000, Potri.006G095100, Potri.006G095200, Potri.006G100500, Potri.006G100800, Potri.006G103400, Potri.006G103600, Potri.006G104400, Potri.006G110200, Potri.006G110700, Potri.006G112500, Potri.006G124500, Potri.006G124800,
Potri.006G128600, Potri.006G134500, Potri.006G136900, Potri.006G138400, Potri.006G141000, Potri.006G144900, Potri.006G148200, Potri.006G151600, Potri.006G157300, Potri.006G159600, Potri.006G161700, Potri.006G163700, Potri.006G164100, Potri.006G172800, Potri.006G177200, Potri.006G181000, Potri.006G182600, Potri.006G190200, Potri.006G190500, Potri.006G190600, Potri.006G191200, Potri.006G193600, Potri.006G199100, Potri.006G202400, Potri.006G202500,
Potri.006G205500, Potri.006G206300, Potri.006G209800, Potri.006G209900, Potri.006G210500, Potri.006G214800, Potri.006G217400, Potri.006G219100, Potri.006G225500, Potri.006G233200, Potri.006G234500, Potri.006G239900, Potri.006G246200, Potri.006G248400, Potri.006G256400, Potri.006G257500, Potri.006G257600, Potri.006G260300, Potri.006G261500, Potri.006G268100, Potri.006G279700, Potri.006G280300, Potri.006G281100, Potri.007G000200, Potri.007G001400,
Potri.007G001500, Potri.007G009200, Potri.007G012800, Potri.007G023800, Potri.007G025300, Potri.007G027100, Potri.007G037500, Potri.007G037900, Potri.007G038900, Potri.007G043800, Potri.007G045100, Potri.007G048400, Potri.007G052200, Potri.007G061000, Potri.007G062000, Potri.007G066100, Potri.007G068800, Potri.007G071600, Potri.007G079400, Potri.007G080500, Potri.007G081400, Potri.007G084900, Potri.007G085200, Potri.007G086500, Potri.007G086800,
Potri.007G088400, Potri.007G094700, Potri.007G099100, Potri.007G101900, Potri.007G106300, Potri.007G107400, Potri.007G113200, Potri.007G115600, Potri.007G115700, Potri.007G116800, Potri.007G118300, Potri.007G124000, Potri.007G133400, Potri.007G139400, Potri.007G141800, Potri.007G147000, Potri.008G001600, Potri.008G007000, Potri.008G024000, Potri.008G028200, Potri.008G028400, Potri.008G030500, Potri.008G035200, Potri.008G037400, Potri.008G039200,
Potri.008G046600, Potri.008G051800, Potri.008G056300, Potri.008G057200, Potri.008G059600, Potri.008G060100, Potri.008G062800, Potri.008G068800, Potri.008G070000, Potri.008G072400, Potri.008G074000, Potri.008G077500, Potri.008G077600, Potri.008G079400, Potri.008G080800, Potri.008G082800, Potri.008G090000, Potri.008G090800, Potri.008G090900, Potri.008G093000, Potri.008G096700, Potri.008G099300, Potri.008G103100, Potri.008G104400, Potri.008G108200,
Potri.008G109300, Potri.008G111600, Potri.008G120500, Potri.008G122200, Potri.008G124700, Potri.008G128500, Potri.008G130000, Potri.008G132700, Potri.008G133400, Potri.008G133500, Potri.008G134900, Potri.008G135900, Potri.008G136600, Potri.008G138900, Potri.008G140800, Potri.008G142200, Potri.008G143000, Potri.008G144200, Potri.008G157900, Potri.008G158000, Potri.008G158200, Potri.008G160200, Potri.008G177100, Potri.008G179400, Potri.008G184200,
Potri.008G185300, Potri.008G190500, Potri.008G194000, Potri.008G196900, Potri.008G198700, Potri.008G199200, Potri.008G201100, Potri.008G206500, Potri.008G209200, Potri.008G211400, Potri.008G212300, Potri.008G214700, Potri.008G225700, Potri.009G008800, Potri.009G010100, Potri.009G012700, Potri.009G017500, Potri.009G017700, Potri.009G020100, Potri.009G024300, Potri.009G029300, Potri.009G033900, Potri.009G034200, Potri.009G037600, Potri.009G040100,
Potri.009G041900, Potri.009G044900, Potri.009G045100, Potri.009G049600, Potri.009G050000, Potri.009G050600, Potri.009G051200, Potri.009G053200, Potri.009G053800, Potri.009G061300, Potri.009G070100, Potri.009G072300, Potri.009G074500, Potri.009G075700, Potri.009G078600, Potri.009G079000, Potri.009G081500, Potri.009G093100, Potri.009G095600, Potri.009G101900, Potri.009G105100, Potri.009G105700, Potri.009G109000, Potri.009G109100, Potri.009G110400,
Potri.009G110700, Potri.009G112700, Potri.009G112800, Potri.009G121200, Potri.009G122200, Potri.009G124200, Potri.009G131200, Potri.009G135600, Potri.009G140200, Potri.009G140400, Potri.009G148700, Potri.009G150700, Potri.009G152500, Potri.009G153300, Potri.009G155000, Potri.009G155600, Potri.009G157900, Potri.009G158800, Potri.009G159300, Potri.009G167500, Potri.009G167600, Potri.009G168300, Potri.010G002400, Potri.010G004000, Potri.010G010700,
Potri.010G017800, Potri.010G018100, Potri.010G018600, Potri.010G019400, Potri.010G023100, Potri.010G023300, Potri.010G024700, Potri.010G027700, Potri.010G028200, Potri.010G028300, Potri.010G028900, Potri.010G034100, Potri.010G035000, Potri.010G035900, Potri.010G038400, Potri.010G045500, Potri.010G048400, Potri.010G054700, Potri.010G057600, Potri.010G063000, Potri.010G064800, Potri.010G065800, Potri.010G067200, Potri.010G073100, Potri.010G074100,
Potri.010G075000, Potri.010G079600, Potri.010G081100, Potri.010G082500, Potri.010G087700, Potri.010G094200, Potri.010G094600, Potri.010G095000, Potri.010G095100, Potri.010G098500, Potri.010G108200, Potri.010G118500, Potri.010G118600, Potri.010G120800, Potri.010G121800, Potri.010G122900, Potri.010G123900, Potri.010G125600, Potri.010G131100, Potri.010G132400, Potri.010G148000, Potri.010G159300, Potri.010G160000, Potri.010G161900, Potri.010G165300,
Potri.010G167200, Potri.010G167700, Potri.010G168200, Potri.010G169800, Potri.010G171100, Potri.010G171500, Potri.010G172500, Potri.010G175500, Potri.010G177600, Potri.010G180000, Potri.010G183300, Potri.010G184300, Potri.010G188600, Potri.010G194000, Potri.010G195600, Potri.010G200300, Potri.010G202900, Potri.010G205600, Potri.010G207100, Potri.010G207800, Potri.010G208300, Potri.010G213300, Potri.010G213400, Potri.010G217600, Potri.010G217900,
Potri.010G218100, Potri.010G223000, Potri.010G226800, Potri.010G227200, Potri.010G240000, Potri.010G240900, Potri.010G241800, Potri.010G242000, Potri.010G246200, Potri.010G249700, Potri.010G250900, Potri.010G251800, Potri.011G001100, Potri.011G002200, Potri.011G002300, Potri.011G003200, Potri.011G004600, Potri.011G011800, Potri.011G024200, Potri.011G025500, Potri.011G037500, Potri.011G045300, Potri.011G048800, Potri.011G050800, Potri.011G052400,
Potri.011G068000, Potri.011G068100, Potri.011G072200, Potri.011G075200, Potri.011G076500, Potri.011G084400, Potri.011G087600, Potri.011G090800, Potri.011G096400, Potri.011G110600, Potri.011G124600, Potri.011G125500, Potri.011G125700, Potri.011G128300, Potri.011G130400, Potri.011G131400, Potri.011G132400, Potri.011G134100, Potri.011G141200, Potri.011G142300, Potri.011G144500, Potri.011G150100, Potri.011G151900, Potri.011G153000, Potri.011G153100,
Potri.011G153900, Potri.011G163400, Potri.011G165100, Potri.011G165700, Potri.012G001500, Potri.012G006100, Potri.012G007300, Potri.012G010400, Potri.012G011300, Potri.012G012200, Potri.012G016700, Potri.012G017800, Potri.012G021300, Potri.012G021400, Potri.012G026000, Potri.012G028100, Potri.012G029100, Potri.012G030100, Potri.012G033100, Potri.012G036300, Potri.012G036700, Potri.012G039900, Potri.012G044100, Potri.012G047600, Potri.012G047800,
Potri.012G055500, Potri.012G061500, Potri.012G064400, Potri.012G064600, Potri.012G064700, Potri.012G065000, Potri.012G066500, Potri.012G067000, Potri.012G069400, Potri.012G070100, Potri.012G078200, Potri.012G079100, Potri.012G079500, Potri.012G079600, Potri.012G082300, Potri.012G084200, Potri.012G084300, Potri.012G088000, Potri.012G092700, Potri.012G094600, Potri.012G094900, Potri.012G095700, Potri.012G098300, Potri.012G102900, Potri.012G105800,
Potri.012G106200, Potri.012G109300, Potri.012G113600, Potri.012G114300, Potri.012G115400, Potri.012G118700, Potri.012G123200, Potri.012G127000, Potri.012G127600, Potri.012G130600, Potri.012G130700, Potri.012G131600, Potri.013G006200, Potri.013G015600, Potri.013G016100, Potri.013G025800, Potri.013G028900, Potri.013G030600, Potri.013G031800, Potri.013G035200, Potri.013G037600, Potri.013G042200, Potri.013G042700, Potri.013G045700, Potri.013G051100,
Potri.013G056000, Potri.013G069700, Potri.013G070200, Potri.013G073000, Potri.013G075900, Potri.013G076300, Potri.013G080300, Potri.013G080500, Potri.013G082800, Potri.013G092000, Potri.013G094100, Potri.013G094300, Potri.013G096200, Potri.013G098700, Potri.013G103800, Potri.013G105000, Potri.013G108600, Potri.013G112600, Potri.013G116200, Potri.013G121400, Potri.013G122800, Potri.013G124700, Potri.013G125000, Potri.013G134800, Potri.013G142600,
Potri.013G144500, Potri.013G146300, Potri.013G148100, Potri.013G151700, Potri.013G158600, Potri.013G158700, Potri.014G005100, Potri.014G013900, Potri.014G015100, Potri.014G020300, Potri.014G028900, Potri.014G031500, Potri.014G036000, Potri.014G036900, Potri.014G043800, Potri.014G046300, Potri.014G047700, Potri.014G047800, Potri.014G051500, Potri.014G053600, Potri.014G055000, Potri.014G055100, Potri.014G056000, Potri.014G056200, Potri.014G062700,
Potri.014G063000, Potri.014G065400, Potri.014G066400, Potri.014G067300, Potri.014G070100, Potri.014G070700, Potri.014G072700, Potri.014G076900, Potri.014G078700, Potri.014G081100, Potri.014G088600, Potri.014G090200, Potri.014G090400, Potri.014G090800, Potri.014G097100, Potri.014G098400, Potri.014G099900, Potri.014G100000, Potri.014G101700, Potri.014G102500, Potri.014G109200, Potri.014G111400, Potri.014G111500, Potri.014G112800, Potri.014G112900,
Potri.014G114700, Potri.014G115400, Potri.014G117600, Potri.014G126200, Potri.014G126500, Potri.014G130000, Potri.014G131400, Potri.014G132400, Potri.014G135300, Potri.014G137900, Potri.014G143100, Potri.014G154500, Potri.014G157100, Potri.014G157800, Potri.014G162600, Potri.014G168600, Potri.014G168800, Potri.014G169400, Potri.014G170200, Potri.014G173400, Potri.014G174300, Potri.014G175100, Potri.014G175300, Potri.014G179700, Potri.014G182600,
Potri.014G182900, Potri.014G183600, Potri.014G183700, Potri.014G184700, Potri.014G185600, Potri.014G185900, Potri.014G192300, Potri.014G194500, Potri.015G000600, Potri.015G003900, Potri.015G006000, Potri.015G014300, Potri.015G014900, Potri.015G015100, Potri.015G016400, Potri.015G017100, Potri.015G021000, Potri.015G027600, Potri.015G027900, Potri.015G028400, Potri.015G029700, Potri.015G037200, Potri.015G039400, Potri.015G041200, Potri.015G042100,
Potri.015G042900, Potri.015G043900, Potri.015G045500, Potri.015G046600, Potri.015G050400, Potri.015G062200, Potri.015G064400, Potri.015G066500, Potri.015G069800, Potri.015G069900, Potri.015G070200, Potri.015G074500, Potri.015G075700, Potri.015G076400, Potri.015G078300, Potri.015G080700, Potri.015G086900, Potri.015G087900, Potri.015G088000, Potri.015G091900, Potri.015G092000, Potri.015G095100, Potri.015G096900, Potri.015G098200, Potri.015G099100,
Potri.015G100400, Potri.015G104600, Potri.015G104900, Potri.015G105000, Potri.015G105600, Potri.015G112300, Potri.015G117000, Potri.015G121100, Potri.015G124800, Potri.015G136300, Potri.015G139000, Potri.015G141800, Potri.015G141900, Potri.015G144200, Potri.016G001600, Potri.016G002200, Potri.016G008700, Potri.016G009400, Potri.016G011300, Potri.016G011900, Potri.016G012000, Potri.016G014800, Potri.016G018700, Potri.016G019600, Potri.016G024500,
Potri.016G044600, Potri.016G047000, Potri.016G047200, Potri.016G047300, Potri.016G052200, Potri.016G056600, Potri.016G058300, Potri.016G058900, Potri.016G059400, Potri.016G064300, Potri.016G065800, Potri.016G070100, Potri.016G075800, Potri.016G080600, Potri.016G081000, Potri.016G081500, Potri.016G082500, Potri.016G087400, Potri.016G089800, Potri.016G092500, Potri.016G094400, Potri.016G096400, Potri.016G100000, Potri.016G102400, Potri.016G102700,
Potri.016G103300, Potri.016G103800, Potri.016G106200, Potri.016G107800, Potri.016G108900, Potri.016G114500, Potri.016G117300, Potri.016G117400, Potri.016G119700, Potri.016G125300, Potri.016G126400, Potri.016G135900, Potri.016G138900, Potri.016G143600, Potri.016G143700, Potri.017G000900, Potri.017G001000, Potri.017G003400, Potri.017G004600, Potri.017G006000, Potri.017G026500, Potri.017G026600, Potri.017G030900, Potri.017G036600, Potri.017G041900,
Potri.017G042700, Potri.017G044200, Potri.017G044500, Potri.017G045300, Potri.017G045600, Potri.017G045800, Potri.017G047000, Potri.017G058100, Potri.017G058400, Potri.017G059400, Potri.017G060000, Potri.017G064600, Potri.017G064800, Potri.017G066900, Potri.017G068100, Potri.017G072400, Potri.017G083300, Potri.017G086700, Potri.017G089400, Potri.017G096900, Potri.017G097400, Potri.017G097900, Potri.017G098000, Potri.017G099700, Potri.017G103200,
Potri.017G103600, Potri.017G104400, Potri.017G106800, Potri.017G108200, Potri.017G110800, Potri.017G114300, Potri.017G114600, Potri.017G115100, Potri.017G119700, Potri.017G119800, Potri.017G119900, Potri.017G120900, Potri.017G128900, Potri.017G130500, Potri.017G133500, Potri.017G140100, Potri.017G142200, Potri.017G142500, Potri.017G154000, Potri.018G000500, Potri.018G000700, Potri.018G001000, Potri.018G002000, Potri.018G013000, Potri.018G030200,
Potri.018G033300, Potri.018G035500, Potri.018G038700, Potri.018G041200, Potri.018G044200, Potri.018G045800, Potri.018G047800, Potri.018G062900, Potri.018G064700, Potri.018G066400, Potri.018G067200, Potri.018G068400, Potri.018G070300, Potri.018G071100, Potri.018G071900, Potri.018G073900, Potri.018G079100, Potri.018G079800, Potri.018G081000, Potri.018G092500, Potri.018G095100, Potri.018G095200, Potri.018G095600, Potri.018G096800, Potri.018G098300,
Potri.018G103900, Potri.018G104600, Potri.018G105900, Potri.018G113600, Potri.018G114300, Potri.018G117600, Potri.018G117700, Potri.018G119300, Potri.018G120800, Potri.018G132600, Potri.018G141500, Potri.018G141600, Potri.018G143500, Potri.018G144800, Potri.018G148000, Potri.019G000200, Potri.019G002200, Potri.019G007400, Potri.019G010400, Potri.019G011700, Potri.019G012400, Potri.019G012600, Potri.019G012700, Potri.019G012900, Potri.019G013400,
Potri.019G014400, Potri.019G019200, Potri.019G020700, Potri.019G020800, Potri.019G022200, Potri.019G027000, Potri.019G029400, Potri.019G036300, Potri.019G037000, Potri.019G044800, Potri.019G046100, Potri.019G047100, Potri.019G049900, Potri.019G055500, Potri.019G062300, Potri.019G066900, Potri.019G069900, Potri.019G079200, Potri.019G081700, Potri.019G082700, Potri.019G084100, Potri.019G089300, Potri.019G089400, Potri.019G094200, Potri.019G094400,
Potri.019G094800, Potri.019G097700, Potri.019G097800, Potri.019G102200, Potri.019G105200, Potri.019G107100, Potri.019G107300, Potri.019G109900, Potri.019G111100, Potri.019G113800, Potri.019G114100, Potri.019G114300, Potri.019G115400, Potri.019G119900, Potri.019G120300, Potri.019G127800, Potri.019G128300, Potri.019G132200, Potri.019G132800, Potri.T001300, Potri.T002500, Potri.T002800, Potri.T003200, Potri.T003400, Potri.T006200,
Potri.T008000, Potri.T009300, Potri.T010000, Potri.T011700, Potri.T011900, Potri.T012500, Potri.T017100, Potri.T022700, Potri.T024200, Potri.T024600, Potri.T024800, Potri.T026300, Potri.T030100, Potri.T031000, Potri.T032700, Potri.T035400, Potri.T036000, Potri.T036100, Potri.T037000, Potri.T039900, Potri.T040600, Potri.T041000, Potri.T042600, Potri.T043400, Potri.T044000,
Potri.T047400, Potri.T048600, Potri.T052700, Potri.T056600, Potri.T057300, Potri.T061500, Potri.T068300, Potri.T068400, Potri.T073000, Potri.T077400, Potri.T079800, Potri.T081800, Potri.T087200, Potri.T090000, Potri.T091500, Potri.T091900, Potri.T092800, Potri.T094400, Potri.T094800, Potri.T099900, Potri.T101300, Potri.T101800, Potri.T109300, Potri.T109400, Potri.T109800,
Potri.T110200, Potri.T110300, Potri.T110500, Potri.T110600, Potri.T113400, Potri.T114300, Potri.T114600, Potri.T115500, Potri.T115700, Potri.T116900, Potri.T117600, Potri.T118500, Potri.T125100, Potri.T129900, Potri.T131900, Potri.T139600, Potri.T144400, Potri.T146200, Potri.T150800, Potri.T155800, Potri.T157100, Potri.T159900, Potri.T163300, Potri.T164800, Potri.T164900,
Potri.T166500, Potri.T166700, Potri.T171100, Potri.T172200, Potri.T175600, Potri.T181200, Potri.T181600, Potri.T182100
